MapMan bin: Cytoskeleton organisation > microtubular network > Kinesin microtubule-based motor protein activities > motor protein (Kinesin-7)
Species: Zostera marina
Database: MapMan bin assignment (PLAZA 5.0)
Identifier: 20.1.3.6
Parent bin: Cytoskeleton organisation > microtubular network > Kinesin microtubule-based motor protein activities

Genes assigned to this bin (9):
- Zosma05g18620
- Zosma06g06620
- Zosma03g26210
- Zosma05g30440
- Zosma03g06490
- Zosma01g31310
- Zosma01g31170
- Zosma01g00400
- Zosma06g00690
